One subsystem of EMBL GEMs Rhizobium favelukesii LPU83, a genome-scale metabolic model of Rhizobium favelukesii LPU83: 10 reactions and 1 gene.
The model file names no subsystems; reactions are grouped by the subsystem or pathway that their identifiers have in BiGG, VMH, KEGG or MetaCyc, so a group may be only a fragment of its pathway.

reaction | equation | compartment | EC | gene rule | PMID
FASm220 | 3 H+ + (S)-Methylmalonyl-CoA + 2 NADPH + Arachidic acid -> CO2 + CoA + H2O + 2 NADP+ + Methyl behenic acid | cytosol | - | WP_024314209.1 | -
FASm240 | 3 H+ + (S)-Methylmalonyl-CoA + 2 NADPH + Methyl behenic acid -> CO2 + CoA + H2O + 2 NADP+ + Dimethyl lignoceric acid | cytosol | - | WP_024314209.1 | -
FASm260 | 3 H+ + (S)-Methylmalonyl-CoA + 2 NADPH + Dimethyl lignoceric acid -> CO2 + CoA + H2O + 2 NADP+ + Tri-methyl hexacosanoate | cytosol | - | WP_024314209.1 | -
FASm280 | 3 H+ + (S)-Methylmalonyl-CoA + 2 NADPH + Tri-methyl hexacosanoate -> CO2 + CoA + H2O + 2 NADP+ + Tetra-methyl octacosanoate | cytosol | - | WP_024314209.1 | -
PDIMAS | 2 H+ + 2 Tetra-methyl octacosanoate + Phthiocerol A -> 2 H2O + Phthiocerol dimycocerosate A (Mtb) | cytosol | - | - | -
GGLUCT2 | 5 L Glutamyl L alanine -> L-Alanine + 5-Oxoproline | cytosol | - | - | -
PREPTHS | 14 H+ + 2 Malonyl-CoA + 2 (S)-Methylmalonyl-CoA + 10 NADPH + Eicosanoyl-ACP (n-C20:0) -> 2 CO2 + 4 CoA + 5 H2O + 10 NADP+ + Phthiocerol precursor bound ACP | cytosol | - | - | -
PREPHACPH | H2O + Phthiocerol precursor bound ACP -> Acyl carrier protein + H+ + Phthiocerol precursor | cytosol | - | - | -
PHTHDLS | H+ + Phthiocerol precursor -> CO2 + Phthiodolone | cytosol | - | - | -
PHTHS | S-Adenosyl-L-methionine + NADPH + Phthiodolone -> S-Adenosyl-L-homocysteine + NADP+ + Phthiocerol A | cytosol | - | - | -

Subsystem: Membrane Metabolism